Pathway: Longevity regulating pathway - multiple species - Sander vitreus (walleye)
KEGG pathway svit04213
Organism: Sander vitreus (walleye) (Eukaryotes > Animals > Fishes > other Teleostei)
Derived from the reference map by orthology, which does not show that the pathway is active here.
Only part of this genome's gene assignments is listed here.
Class: Organismal Systems > Aging

Aging is a complex process of accumulation of molecular, cellular, and organ damage, leading to loss of function and increased vulnerability to disease and death. Despite the complexity of aging, recent work has shown that dietary restriction (DR) and genetic down-regulation of nutrient-sensing pathways, namely IIS (insulin/insulin-like growth factor signalling) and TOR (target-of- rapamycin) can substantially increase healthy life span of laboratory model organisms. These nutrient signaling pathways are conserved in various organisms. In worms, flies, and mammals, DR reduces signalling through IIS/TOR pathways, deactivating the PI3K/Akt/TOR intracellular signalling cascade and consequently activating the antiaging FOXO family transcription factor(s). In yeast, the effects of DR on life- span extension are associated with reduced activities of the TOR/Sch9 and Ras/PKA pathways and require the serine-threonine kinase Rim15 and transcription factors Gis1 and Msn2/4. These transcription factors (FOXO, DAF-16, Gis1, and Msn2/4) transactivate genes involved in resistance to oxidative stress, energy metabolism, DNA damage repair, glucose metabolism, autophagy and protection of proteins by chaperones.

Interactions and regulation (reference wiring, genes placed by orthology):
- igf1 activates igf1ra/igf1rb.
- igf1ra/igf1rb activates kras/144529653 [KRAS].
- kras/144529653 [KRAS] activates pik3cb group (pik3cb, pik3r3b, pik3r2, pik3r1, 144526800 [PIK3CA_B_D], 144518079 [PIK3R1_2_3], 144526830 [PIK3R1_2_3]).
- pik3cb group activates Phosphatidylinositol-3,4,5-trisphosphate.
- Phosphatidylinositol-3,4,5-trisphosphate activates akt2 group (akt2, akt3a, akt3b, akt1, 144527403 [AKT]).
- akt2 group activates adcy1a group (adcy1a, adcy2a, adcy2b, adcy3a, adcy5, adcy7, adcy8, adcy9b, adcy9a, 144526380 [ADCY1], 144533086 [ADCY3], 144532993 [ADCY8]).
- akt2 group inhibits foxo1a group (foxo1a, foxo3b, foxo3a, 144527688 [FOXO1]) by phosphorylation.
- akt2 group activates mtor/akt1s1 by phosphorylation.
- akt2 group indirectly activates prkaa2 group (prkaa2, prkaa1, prkab2, prkab1a, prkag3a, prkag1, prkag3b, 144526401 [PRKAG]).
- adcy1a group activates 3',5'-Cyclic AMP.
- 3',5'-Cyclic AMP activates prkacba group (prkacba, prkacbb, prkacaa, 144535584 [PKA]).
- prkacba group inhibits foxo1a group by phosphorylation.
- foxo1a group induces expression of sod2, cat and atg5.
- prkaa2 group inhibits mtor/akt1s1.
- mtor/akt1s1 activates rps6kb1b/rps6kb1a/144528885 [RPS6KB] by phosphorylation.
- ins/igf1 activates igf1ra/igf1rb.
- igf1ra/igf1rb activates pik3cb group.
- akt2 group inhibits foxo3b/foxo3a by phosphorylation.
- akt2 group activates mtor by phosphorylation.
- foxo3b/foxo3a induces expression of sod2/sod1 and hspa8b group (hspa8b, hsc70, hspa1b, hspa8, hspb6, 144530375 [HSPA1_6_8], 144528080 [CRYAB]).
- mtor activates rps6kb1b/rps6kb1a/144528885 [RPS6KB] by phosphorylation.
- prkaa2 group inhibits mtor.
- pik3cb/144526800 [PIK3CA_B_D] activates Phosphatidylinositol-3,4,5-trisphosphate.
- rps6kb1b/rps6kb1a/144528885 [RPS6KB] inhibits foxa2.
- foxa2 induces expression of sod2 and cat.
- foxo3b/foxo3a induces expression of sod2 and cat.

Genes:
- pik3cb (144515681): phosphatidylinositol 4,5-bisphosphate 3-kinase catalytic subunit beta isoform isoform X1 [K00922; EC 2.7.1.153]
- 144526800: phosphatidylinositol 4,5-bisphosphate 3-kinase catalytic subunit alpha isoform [K00922; EC 2.7.1.153]
- 144518079: phosphoinositide-3-kinase regulatory subunit alpha/beta/delta [K02649]
- pik3r3b (144523026): phosphoinositide-3-kinase regulatory subunit alpha/beta/delta [K02649]
- pik3r2 (144526198): phosphoinositide-3-kinase regulatory subunit alpha/beta/delta [K02649]
- 144526830: phosphoinositide-3-kinase regulatory subunit alpha/beta/delta [K02649]
- pik3r1 (144530954): phosphoinositide-3-kinase regulatory subunit alpha/beta/delta [K02649]
- hspa8b (144515269): heat shock 70kDa protein 1/6/8 [K03283]
- hsc70 (144519787): heat shock 70kDa protein 1/6/8 [K03283]
- hspa1b (144520814): heat shock 70kDa protein 1/6/8 [K03283]
- hspa8 (144527363): heat shock 70kDa protein 1/6/8 [K03283]
- 144530375: heat shock 70kDa protein 1/6/8 [K03283]
- clpb (144515494): ATP-dependent Clp protease ATP-binding subunit ClpB [K03695]
- cat (144521973): catalase [K03781; EC 1.11.1.6]
- prkacba (144523350): protein kinase A [K04345; EC 2.7.11.11]
- prkacbb (144526458): protein kinase A [K04345; EC 2.7.11.11]
- prkacaa (144530792): protein kinase A [K04345; EC 2.7.11.11]
- 144535584: protein kinase A [K04345; EC 2.7.11.11]
- akt2 (144515612): RAC serine/threonine-protein kinase [K04456; EC 2.7.11.1]
- 144527403: RAC serine/threonine-protein kinase [K04456; EC 2.7.11.1]
- akt3a (144532052): RAC serine/threonine-protein kinase [K04456; EC 2.7.11.1]
- akt3b (144532532): RAC serine/threonine-protein kinase [K04456; EC 2.7.11.1]
- akt1 (144534964): RAC serine/threonine-protein kinase [K04456; EC 2.7.11.1]
- ins (144513347): insulin [K04526]
- sod2 (144533627): superoxide dismutase, Fe-Mn family [K04564; EC 1.15.1.1]
- sod1 (144527862): superoxide dismutase, Cu-Zn family [K04565; EC 1.15.1.1]
- rps6kb1b (144515549): ribosomal protein S6 kinase beta [K04688; EC 2.7.11.1]
- rps6kb1a (144527563): ribosomal protein S6 kinase beta [K04688; EC 2.7.11.1]
- 144528885: ribosomal protein S6 kinase beta [K04688; EC 2.7.11.1]
- igf1ra (144522097): insulin-like growth factor 1 receptor [K05087; EC 2.7.10.1]
- igf1rb (144522451): insulin-like growth factor 1 receptor [K05087; EC 2.7.10.1]
- igf1 (144512272): insulin-like growth factor 1 [K05459]
- prkaa2 (144523787): 5'-AMP-activated protein kinase, catalytic alpha subunit [K07198; EC 2.7.11.31]
- prkaa1 (144531878): 5'-AMP-activated protein kinase, catalytic alpha subunit [K07198; EC 2.7.11.31]
- prkab2 (144526263): 5'-AMP-activated protein kinase, regulatory beta subunit [K07199]
- prkab1a (144531407): 5'-AMP-activated protein kinase, regulatory beta subunit [K07199]
- prkag3a (144513048): 5'-AMP-activated protein kinase, regulatory gamma subunit [K07200]
- prkag1 (144516788): 5'-AMP-activated protein kinase, regulatory gamma subunit [K07200]
- prkag3b (144525583): 5'-AMP-activated protein kinase, regulatory gamma subunit [K07200]
- 144526401: 5'-AMP-activated protein kinase, regulatory gamma subunit [K07200]
- foxo1a (144515163): forkhead box protein O1 [K07201]
- 144527688: forkhead box protein O1 [K07201]
- mtor (144520600): serine/threonine-protein kinase mTOR [K07203; EC 2.7.11.1]
- kras (144521981): GTPase KRas [K07827]
- 144529653: GTPase KRas [K07827]
- foxa2 (144535095): forkhead box protein A2, hepatocyte nuclear factor 3-beta [K08035]
- adcy1a (144522859): adenylate cyclase 1 [K08041; EC 4.6.1.1]
- 144526380: adenylate cyclase 1 [K08041; EC 4.6.1.1]
- adcy2a (144519903): adenylate cyclase 2 [K08042; EC 4.6.1.1]
- adcy2b (144529394): adenylate cyclase 2 [K08042; EC 4.6.1.1]
- adcy3a (144520054): adenylate cyclase 3 [K08043; EC 4.6.1.1]
- 144533086: adenylate cyclase 3 [K08043; EC 4.6.1.1]
- adcy5 (144525522): adenylate cyclase 5 [K08045; EC 4.6.1.1]
- adcy7 (144519709): adenylate cyclase 7 [K08047; EC 4.6.1.1]
- adcy8 (144527171): adenylate cyclase 8 [K08048; EC 4.6.1.1]
- 144532993: adenylate cyclase 8 [K08048; EC 4.6.1.1]
- adcy9b (144529560): adenylate cyclase 9 [K08049; EC 4.6.1.1]
- adcy9a (144535820): adenylate cyclase 9 [K08049; EC 4.6.1.1]
- atg5 (144519160): autophagy-related protein 5 [K08339]
- foxo3b (144533068): forkhead box protein O3 [K09408]
- foxo3a (144534833): forkhead box protein O3 [K09408]
- hspb6 (144519817): crystallin, alpha B [K09542]
- 144528080: crystallin, alpha B [K09542]
- akt1s1 (144530189): proline-rich AKT1 substrate 1 [K16184]
